# p53 signaling pathway - Bucephala clangula (common goldeneye)
KEGG pathway bcla04115
Organism: Bucephala clangula (common goldeneye) (Eukaryotes > Animals > Birds > Anseriformes)
Projected from a reference pathway through KEGG orthologs, so not all of it need apply to this organism.
Only part of this genome's gene assignments is listed here.
Class: Cellular Processes > Cell growth and death

p53 activation is induced by a number of stress signals, including DNA damage, oxidative stress and activated oncogenes. The p53 protein is employed as a transcriptional activator of p53-regulated genes. This results in three major outputs; cell cycle arrest, cellular senescence or apoptosis. Other p53-regulated gene functions communicate with adjacent cells, repair the damaged DNA or set up positive and negative feedback loops that enhance or attenuate the functions of the p53 protein and integrate these stress responses with other signal transduction pathways.

## Interactions and regulation (reference wiring, genes placed by orthology)
* SFN inhibits the complex of CDK1 + CCNB2.
* ATR activates CHEK1 by phosphorylation.
* GADD45A/GADD45B/GADD45G inhibits the complex of CDK1 + CCNB2.
* LOC308453721 acts indirectly on CASP8/LOC308445780.
* CASP8/LOC308445780 activates CASP3.
* BID acts indirectly on CYCS/LOC308445325.
* CYCS/LOC308445325 activates CASP9.
* CASP9 activates CASP3.
* APAF1 activates CASP9.

## Genes
* PTEN (308446310): phosphatidylinositol-3,4,5-trisphosphate 3-phosphatase and dual-specificity protein phosphatase PTEN [K01110; EC 3.1.3.16, 3.1.3.48, 3.1.3.67]
* APAF1 (308441733): apoptotic protease-activating factor [K02084]
* CDK1 (308446178): cyclin-dependent kinase 1 [K02087; EC 2.7.11.22, 2.7.11.23]
* CDK6 (308444111): cyclin-dependent kinase 6 [K02091; EC 2.7.11.22]
* BCL2 (308440833): apoptosis regulator Bcl-2 [K02161]
* CASP3 (308443115): caspase 3 [K02187; EC 3.4.22.56]
* CDK2 (308453771): cyclin-dependent kinase 2 [K02206; EC 2.7.11.22]
* CHEK1 (308452268): serine/threonine-protein kinase CHEK1 [K02216; EC 2.7.11.1]
* FAS (308446037): tumor necrosis factor receptor superfamily member 6 [K04390]
* CASP8 (308445779): caspase 8 [K04398; EC 3.4.22.61]
* LOC308445780 (308445780): caspase 8 [K04398; EC 3.4.22.61]
* CASP9 (308451823): caspase 9 [K04399; EC 3.4.22.62]
* GADD45A (308446761): growth arrest and DNA-damage-inducible protein [K04402]
* GADD45B (308453384): growth arrest and DNA-damage-inducible protein [K04402]
* GADD45G (308454964): growth arrest and DNA-damage-inducible protein [K04402]
* CCND1 (308444338): G1/S-specific cyclin-D1 [K04503]
* BCL2L1 (308450158): Bcl-2-like 1 (apoptosis regulator Bcl-X) [K04570]
* LOC308453721 (308453721): tumor necrosis factor receptor superfamily member 10A/B [K04722]
* BID (308442497): BH3 interacting domain death agonist [K04726]
* IGF1 (308442049): insulin-like growth factor 1 [K05459]
* CCNE2 (308441190): G1/S-specific cyclin-E1 [K06626]
* CCNE1 (308448342): G1/S-specific cyclin-E1 [K06626]
* ATR (308447170): serine/threonine-protein kinase ATR [K06640; EC 2.7.11.1]
* MDM2 (308442375): E3 ubiquitin-protein ligase Mdm2 [K06643; EC 2.3.2.27]
* SFN (308452406): stratifin [K06644]
* TSC2 (308449853): tuberous sclerosis 2 [K07207]
* CYCS (308444044): cytochrome c [K08738]
* LOC308445325 (308445325): cytochrome c [K08738]
* PIDD1 (308445009): leucine-rich repeats and death domain-containing protein [K10130]
* PMAIP1 (308455224): phorbol-12-myristate-13-acetate-induced protein 1 [K10131]
* EI24 (308452208): etoposide-induced 2.4 mRNA [K10134]
* LOC308453439 (308453439): TP53 apoptosis effector [K10136]
* LOC308456784 (308456784): TP53 apoptosis effector [K10136]
* STEAP3 (308445405): metalloreductase STEAP3 [K10142; EC 1.16.1.-]
* RCHY1 (308442796): RING finger and CHY zinc finger domain-containing protein 1 [K10144; EC 2.3.2.27]
* CCND3 (308452699): G1/S-specific cyclin-D3 [K10152]
* RRM2B (308440753): ribonucleoside-diphosphate reductase subunit M2 [K10808; EC 1.17.4.1]
* RRM2 (308453755): ribonucleoside-diphosphate reductase subunit M2 [K10808; EC 1.17.4.1]
* THBS1 (308445248): thrombospondin 1 [K16857]
* GORAB (308446787): RAB6-interacting Golgin [K19748]
* CCNB2 (308447983): G2/mitotic-specific cyclin-B2 [K21770]
* AIFM2 (308446320): apoptosis-inducing factor 2 [K22745]
